MapMan bin: Phytohormone action > abscisic acid > perception and signalling > signal transducer (SDIR1)
Species: Selaginella moellendorffii
Database: MapMan bin assignment (PLAZA 5.0)
Identifier: 11.1.2.5
Parent bin: Phytohormone action > abscisic acid > perception and signalling

Genes assigned to this bin (1):
- SMO367G0986
